Cornified envelope formation - Dokdonia donghaensis
KEGG pathway ddo04382
Organism: Dokdonia donghaensis (Prokaryotes > Bacteria > Bacteroidota > Dokdonia)
Projected from a reference pathway through KEGG orthologs, so not all of it need apply to this organism.
Class: Organismal Systems > Development and regeneration

Genes:
I597_1595: Peptidase C1-like family protein [K01372; EC 3.4.22.40]
hutH (I597_2084): Histidine ammonia-lyase [K01745; EC 4.3.1.3]
